Adenosylcobalamin biosynthesis in Caballeronia hypogeia

Class: Cofactor biosynthesis. Proteins placed by automatic annotation (unreviewed entries).

Sub-pathway: cob(II)yrinate a,c-diamide from precorrin-2 (aerobic route)
Step 1 of 10: precorrin-2 C(20)-methyltransferase (EC 2.1.1.130). Genes: AWB79_03192 (A0A158B4X7)
  precorrin-2 + S-adenosyl-L-methionine = precorrin-3A + S-adenosyl-L-homocysteine + H(+) [RHEA:16841]

Sub-pathway: cob(II)yrinate a,c-diamide from sirohydrochlorin (anaerobic route)
Step 6 of 10: cobalt-precorrin-5B (C(1))-methyltransferase (EC 2.1.1.195). Genes: cbiD (AWB79_03196, A0A158B643)
  Co-precorrin-5B + S-adenosyl-L-methionine = Co-precorrin-6A + S-adenosyl-L-homocysteine [RHEA:26285]

Sub-pathway: adenosylcobalamin from cob(II)yrinate a,c-diamide
Step 2 of 7: corrinoid adenosyltransferase (EC 2.5.1.17). Genes: AWB79_03184 (A0A158B510)
  2 cob(II)yrinate a,c diamide + reduced [electron-transfer flavoprotein] + 2 ATP = 2 adenosylcob(III)yrinate a,c-diamide + 2 triphosphate + oxidized [electron-transfer flavoprotein] + 3 H(+) [RHEA:11528]
  2 cob(II)alamin + reduced [electron-transfer flavoprotein] + 2 ATP = 2 adenosylcob(III)alamin + 2 triphosphate + oxidized [electron-transfer flavoprotein] + 3 H(+) [RHEA:28671]
Step 5 of 7: adenosylcobinamide-phosphate guanylyltransferase (EC 2.7.7.62); adenosylcobinamide kinase (EC 2.7.1.156). Genes: AWB79_01660 (A0A157ZYY5)
  adenosylcob(III)inamide phosphate + GTP + H(+) = adenosylcob(III)inamide-GDP + diphosphate [RHEA:22712]
  adenosylcob(III)inamide + GTP = adenosylcob(III)inamide phosphate + GDP + H(+) [RHEA:15765]
  adenosylcob(III)inamide + ATP = adenosylcob(III)inamide phosphate + ADP + H(+) [RHEA:15769]
Step 7 of 7: adenosylcobinamide-GDP ribazoletransferase (EC 2.7.8.26). Genes: cobS (AWB79_01665, A0A157ZYY2)
  alpha-ribazole + adenosylcob(III)inamide-GDP = adenosylcob(III)alamin + GMP + H(+) [RHEA:16049]
  alpha-ribazole 5'-phosphate + adenosylcob(III)inamide-GDP = adenosylcob(III)alamin 5'-phosphate + GMP + H(+) [RHEA:23560]

Not placed at a step:
Member: threonine-phosphate decarboxylase (EC 4.1.1.81). Genes: AWB79_01662 (A0A157ZYW0)
  O-phospho-L-threonine + H(+) = (R)-1-aminopropan-2-yl phosphate + CO2 [RHEA:11492]
Other members. Genes: cobD (AWB79_01661, A0A157ZZ00), cobQ (AWB79_01659, A0A158A0Q3), AWB79_03193 (A0A158B4Z0), AWB79_03195 (A0A158B511), AWB79_03191 (A0A158B514), AWB79_03197 (A0A158B5A3), AWB79_03198 (A0A158B5P2), cobD (AWB79_06320, A0A158D207)
